Pathway: Retinol metabolism - Sinocyclocheilus grahami (golden-line barbel)
KEGG pathway sgh00830
Organism: Sinocyclocheilus grahami (golden-line barbel) (Eukaryotes > Animals > Fishes > Cypriniformes)
Derived from the reference map by orthology, which does not show that the pathway is active here.
Class: Metabolism > Metabolism of cofactors and vitamins

Reactions
- beta-Carotene => Retinal. beta-Carotene + Oxygen <=> 2 Retinal (R00032, EC 1.13.11.63). Catalysed by beta-carotene 15,15'-dioxygenase: 107562788, bco1l (107562794), 107584731, 107584751.
- Retinal => Retinoate. Retinal + NAD+ + H2O <=> Retinoate + NADH + H+ (R02123, EC 1.2.1.36). Catalysed by retinal dehydrogenase: 107553814, aldh1a3 (107563436), 107585984, 107593009.
- Retinoate => all-trans-Retinoyl-beta-glucuronide. Retinoate + UDP-glucuronate <=> all-trans-Retinoyl-beta-glucuronide + UDP (R02902, EC 2.4.1.17). Catalysed by glucuronosyltransferase: 107548539, 107552046, 107555941, 107556030, 107556031, 107556441, ugt5d1 (107557224), 107558044, 107558046, 107564400, 107572263, 107572565, 107581545, 107594390.
- Retinoate => all-trans-18-Hydroxyretinoic acid. Retinoate + [Reduced NADPH---hemoprotein reductase] + Oxygen <=> all-trans-18-Hydroxyretinoic acid + [Oxidized NADPH---hemoprotein reductase] + H2O (R08390, EC 1.14.14.1, 1.14.14.-). Catalysed by cytochrome P450 family 3 subfamily A: 107574731, 107575037, 107581712, 107591821; cytochrome P450 family 26 subfamily B: 107588193.
- Retinoate => all-trans-5,6-Epoxyretinoic acid. Retinoate + NADPH + H+ + Oxygen <=> all-trans-5,6-Epoxyretinoic acid + NADP+ + H2O (R08391, EC 1.14.14.1). Catalysed by cytochrome P450 family 3 subfamily A: 107574731, 107575037, 107581712, 107591821.
- Retinoate => all-trans-4-Hydroxyretinoic acid. Retinoate + [Reduced NADPH---hemoprotein reductase] + Oxygen <=> all-trans-4-Hydroxyretinoic acid + [Oxidized NADPH---hemoprotein reductase] + H2O (R08392, EC 1.14.14.1, 1.14.14.-). Catalysed by cytochrome P450 family 3 subfamily A: 107574731, 107575037, 107581712, 107591821; cytochrome P450 family 26 subfamily B: 107588193.
- Retinal => Retinoate. Retinal + Oxygen + H2O <=> Retinoate + Hydrogen peroxide (R02125, EC 1.2.3.1). Catalysed by aldehyde oxidase: aox6 (107600982), aox5 (107600984).
- 11-cis-Retinal <=> 11-cis-Retinol. 11-cis-Retinol + NAD+ <=> 11-cis-Retinal + NADH + H+ (R03048, EC 1.1.1.315, 1.1.1.-). Catalysed by 11-cis-retinol dehydrogenase / 3alpha-hydroxysteroid dehydrogenase: 107573570, 107586996; retinol dehydrogenase 10: 107560245.
- 11-cis-Retinol => 11-cis-Retinyl palmitate. Palmitoyl-CoA + 11-cis-Retinol <=> CoA + 11-cis-Retinyl palmitate (R08381, EC 2.3.1.76). Catalysed by diacylglycerol O-acyltransferase 1: 107552801, 107557468, 107566613, dgat1b (107587805).
- 11-cis-Retinol => 11-cis-Retinyl palmitate. Palmitoylphosphatidylcholine + 11-cis-Retinol <=> 11-cis-Retinyl palmitate + 2-Acyl-sn-glycero-3-phosphocholine (R08389, EC 2.3.1.135). Catalysed by phosphatidylcholine-retinol O-acyltransferase: 107564312, lratb.2 (107564324), 107572196, 107572197, 107590728, 107590773, lrat (107598257).
- 11-cis-Retinal <=> 11-cis-Retinol. 11-cis-Retinol + NADP+ <=> 11-cis-Retinal + NADPH + H+ (R08380, EC 1.1.1.-). Catalysed by retinol dehydrogenase 10: 107560245.
- 9-cis-Retinol <=> 9-cis-Retinal. 9-cis-Retinol + NAD+ <=> 9-cis-Retinal + NADH + H+ (R08382, EC 1.1.1.315). Catalysed by 11-cis-retinol dehydrogenase / 3alpha-hydroxysteroid dehydrogenase: 107573570, 107586996.
- 9-cis-Retinal => 9-cis-Retinoic acid. 9-cis-Retinal + Oxygen + H2O <=> 9-cis-Retinoic acid + Hydrogen peroxide (R08384, EC 1.2.3.1). Catalysed by aldehyde oxidase: aox6, aox5.
- 9-cis-Retinal => 9-cis-Retinoic acid. 9-cis-Retinal + NAD+ + H2O <=> 9-cis-Retinoic acid + NADH + H+ (R08385, EC 1.2.1.36). Catalysed by retinal dehydrogenase: 107553814, aldh1a3, 107585984, 107593009.
- 9-cis-Retinol <=> 9-cis-Retinal. 9-cis-Retinol + NADP+ <=> 9-cis-Retinal + NADPH + H+ (R08383, EC 1.1.1.-). Catalysed by dehydrogenase/reductase SDR family member 4: 107588148; retinol dehydrogenase 12: 107556114, 107566779, 107576809, 107585486, 107586344, 107588583, 107591613, 107595137, 107595155, 107599658, rdh12l (107599744).
- Retinol <=> Retinal. Retinol + NAD+ <=> Retinal + NADH + H+ (R02124, EC 1.1.1.1, 1.1.1.105). Catalysed by S-(hydroxymethyl)glutathione dehydrogenase / alcohol dehydrogenase: 107554447, 107556900, 107570448, 107585225, adh5 (107586060), 107602555, adh5l (107602563); all-trans-retinol dehydrogenase (NAD+): 107570430, 107574325, 107602180; dehydrogenase/reductase SDR family member 7C: dhrs7cb (107556460).
- Retinol => Retinyl ester. Acyl-CoA + Retinol <=> CoA + Retinyl ester (R02366, EC 2.3.1.76). Catalysed by diacylglycerol O-acyltransferase 1: 107552801, 107557468, 107566613, dgat1b.
- Retinyl ester => Retinol. Retinyl palmitate + H2O <=> Retinol + Hexadecanoic acid (R02368, EC 3.1.1.-). Catalysed by patatin-like phospholipase domain-containing protein 4: pnpla4 (107602743).
- Retinol <=> Retinyl palmitate. Palmitoyl-CoA + Retinol <=> CoA + Retinyl palmitate (R02367, EC 2.3.1.76). Catalysed by diacylglycerol O-acyltransferase 1: 107552801, 107557468, 107566613, dgat1b.
- Retinol => all-trans-13,14-Dihydroretinol. all-trans-13,14-Dihydroretinol + Acceptor <=> Retinol + Reduced acceptor (R07163, EC 1.3.99.23). Catalysed by all-trans-retinol 13,14-reductase: 107562027, retsat.2 (107591477), 107601381, 107601603.
- Retinol <=> Retinal. Retinol + NADP+ <=> Retinal + NADPH + H+ (R08379, EC 1.1.1.300, 1.1.1.-). Catalysed by short-chain dehydrogenase/reductase 3: 107555693, dhrs3b (107568630), 107591109, 107593436; dehydrogenase/reductase SDR family member 4: 107588148; retinol dehydrogenase 10: 107560245; retinol dehydrogenase 12: 107556114, 107566779, 107576809, 107585486, 107586344, 107588583, 107591613, 107595137, 107595155, 107599658, rdh12l; retinol dehydrogenase 13: 107588523.
- Retinol => Retinyl ester. Phosphatidylcholine + Retinol <=> 2-Acyl-sn-glycero-3-phosphocholine + Retinyl ester (R08387, EC 2.3.1.135). Catalysed by phosphatidylcholine-retinol O-acyltransferase: 107564312, lratb.2, 107572196, 107572197, 107590728, 107590773, lrat.
- Retinyl ester => 11-cis-Retinol. Retinyl ester + H2O <=> 11-cis-Retinol + Fatty acid (R08388, EC 3.1.1.64). Catalysed by retinoid isomerohydrolase / lutein isomerase: 107549757, 107562849, rpe65c (107599830), 107600304.
- Retinol => all-trans-3,4-Didehydroretinol. Retinol + 2 Reduced adrenal ferredoxin + 2 H+ + Oxygen <=> all-trans-3,4-Didehydroretinol + 2 Oxidized adrenal ferredoxin + 2 H2O (R11952, EC 1.14.19.53). Catalysed by all-trans-retinol 3,4-desaturase: cyp27c1 (107581347), 107584837.
